Oxidative phosphorylation in Orlajensenia leifsoniae

Class: Energy metabolism. Proteins placed by automatic annotation (unreviewed entries).

Member: cytochrome-c oxidase (EC 7.1.1.9). Genes: ctaD (E4M00_06610, A0A4Y9R3I2)
  4 Fe(II)-[cytochrome c] + O2 + 8 H(+)(in) = 4 Fe(III)-[cytochrome c] + 2 H2O + 4 H(+)(out) [RHEA:11436]
